Phosphatidylethanolamine biosynthesis in Pandoraea horticolens

Class: Phospholipid metabolism. Proteins placed by automatic annotation (unreviewed entries).

Sub-pathway: phosphatidylethanolamine from CDP-diacylglycerol
Step 2 of 2: phosphatidylserine decarboxylase (EC 4.1.1.65). Genes: psd_3 (PHO31112_03367, A0A5E4WLU3)
  a 1,2-diacyl-sn-glycero-3-phospho-L-serine + H(+) = a 1,2-diacyl-sn-glycero-3-phosphoethanolamine + CO2 [RHEA:20828]
